Lelliottia_amnigena_S47_bc47__testmultiplegenomes_RAST_fbamodel_SEED_model (TheMEMOLab/SalmonMicrobialGenomeAtlas_SMGA): Streptomycin biosynthesis
Organism: Lelliottia amnigena
6 reactions and 8 genes.
The model file names no subsystems; reactions are grouped by the subsystem or pathway that their identifiers have in BiGG, VMH, KEGG or MetaCyc, so a group may be only a fragment of its pathway.

reaction | equation | compartment | EC | gene rule | PMID
ATP:D-glucose 6-phosphotransferase | ATP + D-Glucose <-> ADP + H+ + D-glucose-6-phosphate | cytosol_0 | 2.7.1.1, 2.7.1.2 | Lelliottia_amnigena_S47_bc47__testmultiplegenomes.RAST.CDS.249 | -
dTTP:alpha-D-glucose-1-phosphate thymidylyltransferase | Glucose-1-phosphate + TTP -> PPi + dTDPglucose | cytosol_0 | 2.7.7.24 | Lelliottia_amnigena_S47_bc47__testmultiplegenomes.RAST.CDS.548 or Lelliottia_amnigena_S47_bc47__testmultiplegenomes.RAST.CDS.547 | -
dTDPglucose 4,6-hydro-lyase | dTDPglucose -> H2O + dTDP-4-oxo-6-deoxy-D-glucose | cytosol_0 | 4.2.1.46 | Lelliottia_amnigena_S47_bc47__testmultiplegenomes.RAST.CDS.545 or Lelliottia_amnigena_S47_bc47__testmultiplegenomes.RAST.CDS.544 | -
dTDP-4-dehydro-6-deoxy-D-glucose 3,5-epimerase | dTDP-4-oxo-6-deoxy-D-glucose <-> dTDP-4-oxo-L-rhamnose | cytosol_0 | 5.1.3.13 | Lelliottia_amnigena_S47_bc47__testmultiplegenomes.RAST.CDS.549 | -
dTDP-6-deoxy-L-mannose:NADP+ 4-oxidoreductase | NADP + dTDP-rhamnose <-> NADPH + H+ + dTDP-4-oxo-L-rhamnose | cytosol_0 | 1.1.1.133 | Lelliottia_amnigena_S47_bc47__testmultiplegenomes.RAST.CDS.546 | -
1D myo Inositol 3 phosphate phosphohydrolase | H2O + Inositol 3-phosphate -> Phosphate + L-Inositol | cytosol_0 | 3.1.3.25 | Lelliottia_amnigena_S47_bc47__testmultiplegenomes.RAST.CDS.124 | -